Phospholipid metabolism in Grimontia sedimenti

Class: Lipid metabolism. Proteins placed by automatic annotation (unreviewed entries).

Member: acyl phosphate:glycerol-3-phosphate acyltransferase (EC 2.3.1.275). Genes: plsY (G5S52_16160, A0A6M1R9J5)
  an acyl phosphate + sn-glycerol 3-phosphate = a 1-acyl-sn-glycero-3-phosphate + phosphate [RHEA:34075]
Member: phosphate acyltransferase (EC 2.3.1.274). Genes: plsX (G5S52_04925, A0A6M1RHC5)
  a fatty acyl-[ACP] + phosphate = an acyl phosphate + holo-[ACP] [RHEA:42292]
